Organism: Zostera marina
Source: MapMan bin assignment (PLAZA 5.0)

Genes assigned to this bin (1):
- Zosma02g21890

MapMan bin: Nutrient uptake > metal homeostasis > iron > long-distance iron transport > ferric cation chelator protein (FPN)
Identifier: 25.4.2.5.2
Parent bin: Nutrient uptake > metal homeostasis > iron > long-distance iron transport
